A KEGG organism pathway
Organism: Plasmodium knowlesi (Eukaryotes > Protists > Alveolates > Apicomplexans)
The steps and any description are KEGG's general ones. This genome's genes are matched to them by orthology.

Genes:
PKNH_1258900 (7322421): sporozoite protein essential for cell traversal, putative [K13833]
PKNH_0306700 (7318914): perforin-like protein 1 [K13834]
PKNH_1436200 (7323261): cell traversal protein for ookinetes and sporozoites [K13835]
PKNH_1265400 (7322479): sporozoite surface protein 2, putative [K13837]
PKNH_0414100 (7319271): merozoite surface protein 4, putative [K13841]
PKNH_0414200 (7319272): merozoite surface protein 5 [K13842]
PKNH_1031500 (7321056): merozoite surface protein 8, putative [K13844]
PKNH_0931500 (7320803): apical membrane antigen 1 [K13845]

This pathway is Malaria - Plasmodium knowlesi.
KEGG pathway pkn05144
Class: Human Diseases > Infectious disease: parasitic

Plasmodium protozoa are parasites that account for malaria infection. Sporozoite forms of the parasite are injected by mosquito bites under the skin and are carried to the liver where they develop into the merozoite form. Sporozoite invasion of hepatocytes is mediated by parasite surface protein like CSP. Subsequent infection into red blood cells (RBCs) by merozoites causes malaria disease via aberrant cytokine production and sequestration of parasite-infected red blood cells (pRBCs) to host endothelium. Microvasculature sequestration in the brain brings about cerebral malaria that can results in death or persisting neurological impairment. PfEMP1 has been suggested as the key adhesive molecule of pRBCs.
